Fatty acid oxidation in Carnobacterium maltaromaticum ATCC 35586
Subsystem of AGORA2 Carnobacterium maltaromaticum ATCC 35586, a genome-scale metabolic model of Carnobacterium maltaromaticum ATCC 35586, version 2.01. It holds 8 reactions and 4 genes.

- Acetyl-CoA + Butanoyl-CoA ⇌ 3-Oxohexanoyl-CoA + CoA in the cytosol. acetyl-CoA C-acyltransferase (butanoyl-CoA) (r) (EC 2.3.1.16), encoded by KQG_RS0109710 or KQG_RS0109710.
- Acetyl-CoA + Hexanoyl-CoA (n-C6:0CoA) ⇌ 3-Oxooctanoyl-CoA + CoA in the cytosol. acetyl-CoA C-acyltransferase (hexanoyl-CoA) (r) (EC 2.3.1.16), encoded by KQG_RS0109710.
- Acetyl-CoA + Octanoyl-CoA (n-C8:0CoA) ⇌ 3-Oxodecanoyl-CoA + CoA in the cytosol. acetyl-CoA C-acyltransferase (octanoyl-CoA) (r) (EC 2.3.1.16), encoded by KQG_RS0109710.
- Acetyl-CoA + Decanoyl-CoA (n-C10:0CoA) ⇌ 3-Oxododecanoyl-CoA + CoA in the cytosol. acetyl-CoA C-acyltransferase (decanoyl-CoA) (r) (EC 2.3.1.16), encoded by KQG_RS0109710.
- Acetyl-CoA + Dodecanoyl-CoA (n-C12:0CoA) ⇌ 3-Oxotetradecanoyl-CoA + CoA in the cytosol. acetyl-CoA C-acyltransferase (dodecanoyl-CoA) (r) (EC 2.3.1.16), encoded by KQG_RS0109710.
- Acetyl-CoA + Tetradecanoyl-CoA (n-C14:0CoA) ⇌ 3-oxopalmitoyl-CoA(4-) + CoA in the cytosol. acetyl-CoA C-acyltransferase (tetradecanoyl-CoA) (r) (EC 2.3.1.16), encoded by KQG_RS0109710.
- acyl carrier protein + Acetyl-CoA ⇌ Acetyl-ACP + CoA in the cytosol. Acetyl Coenzyme A Acp Transacylase (EC 2.3.1.38), encoded by KQG_RS0112195 and KQG_RS0112170.
- acyl carrier protein + Malonyl-CoA ⇌ CoA + Malonyl-[acyl-carrier protein] in the cytosol. Malonyl Coenzyme A-Acp Transacylase (EC 2.3.1.85), encoded by KQG_RS0112185.